# Solute transport > carrier-mediated transport > MOP superfamily > MATE family > metabolite transporter (DTX)

Organism: Tripterygium wilfordii
Source: MapMan bin assignment (PLAZA 5.0)

Genes assigned to this bin (52):
TWI31G0128, TWI09G0005, TWI32G1020, TWI32G1084, TWI81G0754, TWI39G0158, TWI18G0099, TWI34G0014, TWI18G1306, TWI75G0952, TWI34G1354, TWI56G0425, TWI14G0532, TWI60G0788, TWI36G1124, TWI59G0465, TWI12G1374, TWI31G1187, TWI31G1437, TWI77G0624, TWI14G0704, TWI32G1112, TWI39G0098, TWI53G0736, TWI34G0837,
TWI23G0200, TWI60G0480, TWI79G1715, TWI81G0518, TWI38G1722, TWI15G1021, TWI36G1669, TWI38G1111, TWI53G1849, TWI39G0481, TWI81G0346, TWI14G0280, TWI12G1369, TWI12G0817, TWI32G0393, TWI56G1156, TWI39G0352, TWI60G0245, TWI77G0557, TWI60G0523, TWI74G0459, TWI36G1453, TWI34G0316, TWI63G1214, TWI09G1361,
TWI60G1401, TWI14G1261

Identifier: 24.2.4.1.1
Parent bin: Solute transport > carrier-mediated transport > MOP superfamily > MATE family
